Upstream protein: WEE1
Organism: Homo sapiens
Modification: phosphorylation
Evidence: text mining, prediction, high-throughput screens or automatic expansion of pathway diagrams; not curated as such by hand; the effect may be indirect
Protein name: Wee1-like protein kinase

Proteins and sites reported downstream:
CAMKK1: Thr108 [PhosphoNetworks]; Ser443 [PhosphoNetworks]
CBL: Ser452 [PhosphoNetworks]; Ser483 [PhosphoNetworks]; Ser667 [PhosphoNetworks]
CDK1: Thr14 [REACH, RLIMS-P, Sparser; PMID 11063929, 11202906, 11730318, 11807090, 14972559, 17110335, 17419986, 17718912, 20530684, 21389100, 21660227, 22546375, 22836368, 23410205, 23494566, 24136233, 24536047, 24630986, 24651440, 24716182, 24906315, 24910099, 24970150, 25283841, 25301733, 25609063, 25733813, 25849598, 26025928, 26081366, 26658951, 26899266, 27669826, 27878946, 28539822, 28723571, 29071385, 29168755, 29337271, 30449668, 30482772, 30871385, 31836849, 32440210, 32548115, 33805672, 33842483, 34359636, 8402895, 8428596, 9552418]; Ser46 [PhosphoNetworks]; Ser121 [RLIMS-P; PMID 18469858]; Thr161 [REACH; PMID 15335752]; Thr240 [RLIMS-P; PMID 20465818]
CDK5: Tyr15 [Sparser; PMID 31698798]
CSDC2: Ser47 [PhosphoNetworks]
CTTN: Thr374 [PhosphoNetworks]; Ser380 [PhosphoNetworks]; Tyr501 [PhosphoNetworks]
EIF4A3: Ser62 [PhosphoNetworks]
EIF4B: Thr75 [PhosphoNetworks]; Ser131 [PhosphoNetworks]; Ser406 [PhosphoNetworks]; Thr461 [PhosphoNetworks]
EIF4ENIF1: Ser564 [PhosphoNetworks]; Ser587 [PhosphoNetworks]
HCLS1: Tyr198 [PhosphoNetworks]
HNRNPK: Ser116 [PhosphoNetworks]; Thr118 [PhosphoNetworks]; Tyr236 [PhosphoNetworks]; Tyr380 [PhosphoNetworks]
IRF3: Ser175 [PhosphoNetworks]
KHDRBS1: Ser24 [PhosphoNetworks]; Ser29 [PhosphoNetworks]; Ser35 [PhosphoNetworks]; Ser70 [PhosphoNetworks]; Thr84 [PhosphoNetworks]; Ser90 [PhosphoNetworks]
LIG1: Thr182 [PhosphoNetworks]; Thr548 [PhosphoNetworks]
METTL3: Thr54 [PhosphoNetworks]; Thr57 [PhosphoNetworks]; Ser64 [PhosphoNetworks]
NFATC4: Ser170 [PhosphoNetworks]; Ser217 [PhosphoNetworks]; Tyr234 [PhosphoNetworks]
NOC2L: Ser58 [PhosphoNetworks]
NUP133: Thr65 [PhosphoNetworks]
PPP1R13L: Ser119 [PhosphoNetworks]; Tyr132 [PhosphoNetworks]; Ser158 [PhosphoNetworks]; Ser357 [PhosphoNetworks]; Ser594 [PhosphoNetworks]
PPP1R8: Tyr264 [PhosphoNetworks]
PSPC1: Ser473 [PhosphoNetworks]
RBM17: Thr224 [PhosphoNetworks]; Ser227 [PhosphoNetworks]
RPA2: Ser33 [PhosphoNetworks]
SNRNP70: Tyr126 [PhosphoNetworks]; Ser226 [PhosphoNetworks]; Ser320 [PhosphoNetworks]
SRSF1: Ser201 [PhosphoNetworks]; Tyr202 [PhosphoNetworks]
TAGLN2: Tyr8 [PhosphoNetworks]; Tyr192 [PhosphoNetworks]
TSC22D4: Ser49 [PhosphoNetworks]; Ser69 [PhosphoNetworks]; Thr139 [PhosphoNetworks]; Thr157 [PhosphoNetworks]; Ser263 [PhosphoNetworks]
WEE1: Tyr295 [RLIMS-P; PMID 17480229]
XRCC1: Ser259 [PhosphoNetworks]; Ser268 [PhosphoNetworks]; Thr279 [PhosphoNetworks]; Ser446 [PhosphoNetworks]; Thr453 [PhosphoNetworks]
ZMYM3: Ser51 [PhosphoNetworks]; Ser53 [PhosphoNetworks]; Ser192 [PhosphoNetworks]; Ser194 [PhosphoNetworks]; Ser220 [PhosphoNetworks]
ZYX: Ser313 [PhosphoNetworks]